Organism: Isoptericola variabilis 225. Proteins placed by automatic annotation (unreviewed entries).

Sub-pathway: chorismate from D-erythrose 4-phosphate and phosphoenolpyruvate
Step 1 of 7: 3-deoxy-7-phosphoheptulonate synthase (EC 2.5.1.54). Genes: Isova_2710 (F6FUI2), Isova_1813 (F6FWI5)
  D-erythrose 4-phosphate + phosphoenolpyruvate + H2O = 7-phospho-2-dehydro-3-deoxy-D-arabino-heptonate + phosphate [RHEA:14717]
Step 2 of 7: 3-dehydroquinate synthase (EC 4.2.3.4). Genes: aroB (Isova_1622, F6FVE7)
  7-phospho-2-dehydro-3-deoxy-D-arabino-heptonate = 3-dehydroquinate + phosphate [RHEA:21968]
Step 3 of 7: 3-dehydroquinate dehydratase (EC 4.2.1.10). Genes: aroQ (Isova_1615, F6FVE1)
  3-dehydroquinate = 3-dehydroshikimate + H2O [RHEA:21096]
Step 5 of 7: shikimate kinase (EC 2.7.1.71). Genes: aroK (Isova_1623, F6FVE8)
  shikimate + ATP = 3-phosphoshikimate + ADP + H(+) [RHEA:13121]
Step 6 of 7: 3-phosphoshikimate 1-carboxyvinyltransferase (EC 2.5.1.19). Genes: aroA (Isova_2340, F6FRJ9)
  3-phosphoshikimate + phosphoenolpyruvate = 5-O-(1-carboxyvinyl)-3-phosphoshikimate + phosphate [RHEA:21256]
Step 7 of 7: chorismate synthase (EC 4.2.3.5). Genes: aroC (Isova_1624, F6FVE9)
  5-O-(1-carboxyvinyl)-3-phosphoshikimate = chorismate + phosphate [RHEA:21020]

Pathway: chorismate biosynthesis (metabolic intermediate biosynthesis) in Isoptericola variabilis 225.
